Propanoate degradation in Streptomyces griseoflavus Tu4000

Class: Organic acid metabolism. Proteins placed by automatic annotation (unreviewed entries).

Member: aconitate hydratase (EC 4.2.1.3). Genes: SSRG_01219 (D9XZX6)
  citrate = D-threo-isocitrate [RHEA:10336]
Member: 3-isopropylmalate dehydratase (EC 4.2.1.33). Genes: leuC (SSRG_01698, D9XYR6)
  (2R,3S)-3-isopropylmalate = (2S)-2-isopropylmalate [RHEA:32287]
